EMBL GEMs Acidovorax konjaci DSM 7481: Transport
Organism: Acidovorax konjaci DSM 7481
60 reactions and 57 genes.
The model file names no subsystems; reactions are grouped by the subsystem or pathway that their identifiers have in BiGG, VMH, KEGG or MetaCyc, so a group may be only a fragment of its pathway.

- H+ [extracellular space] + 2-Phosphoglycolate [extracellular space] <=> 2-Phosphoglycolate [cytosol] + H+ [cytosol]. 2 Phosphoglycolate transport inout via proton symport, no gene assigned.
- 3'-AMP [extracellular space] + H+ [extracellular space] <=> H+ [cytosol] + 3'-AMP [cytosol]. 3  AMP transport inout via proton symport, no gene assigned.
- 3'-cmp [extracellular space] + H+ [extracellular space] <=> H+ [cytosol] + 3'-cmp [cytosol]. 3  CMP transport in via proton symport, no gene assigned.
- 3'-GMP [extracellular space] + H+ [extracellular space] <=> H+ [cytosol] + 3'-GMP [cytosol]. Guanosine 3  phsophate transport inout via proton symport, no gene assigned.
- 3'-UMP [extracellular space] + H+ [extracellular space] <=> H+ [cytosol] + 3'-UMP [cytosol]. 3  UMP transport in via proton symport, no gene assigned.
- 5-Methylthio-D-ribose [extracellular space] + H+ [extracellular space] <=> 5-Methylthio-D-ribose [cytosol] + H+ [cytosol]. 5 Methylthio D ribose transport inout via proton symport, no gene assigned.
- ATP [cytosol] + H2O [cytosol] + L-Aspartate [extracellular space] => ADP [cytosol] + L-Aspartate [cytosol] + H+ [cytosol] + Phosphate [cytosol]. L-aspartate transport via ABC system (EC 3.6.3.21), encoded by WP_092950093.1 and WP_092950094.1 and WP_092952145.1 and WP_092954929.1.
- L-Aspartate [extracellular space] + H+ [extracellular space] <=> L-Aspartate [cytosol] + H+ [cytosol]. L aspartate reversible transport via proton symport, encoded by WP_092948787.1.
- ATP [cytosol] + H2O [cytosol] + Butanesulfonate [extracellular space] => ADP [cytosol] + H+ [cytosol] + Phosphate [cytosol] + Butanesulfonate [cytosol]. Butanesulfonate transport via ABC system, no gene assigned.
- Cadmium [cytosol] + H+ [extracellular space] + Potassium [extracellular space] => H+ [cytosol] + Potassium [cytosol] + Cadmium [extracellular space]. Cadminum transport out via antiport, encoded by WP_092950598.1.
- Citrate [extracellular space] + H+ [extracellular space] + Nickel [extracellular space] => Citrate [cytosol] + H+ [cytosol] + Nickel [cytosol]. Citrate transport in via Ni complex, no gene assigned.
- Co2+ [cytosol] <=> Co2+ [extracellular space]. Cobalt (Co+2) transport via diffusion (extracellular to cytoplasm), encoded by WP_092951184.1.
- H+ [extracellular space] + Chromate [cytosol] => H+ [cytosol] + Chromate [extracellular space]. Chromate transport out via proton antiport, encoded by WP_092952816.1.
- ATP [cytosol] + Cu2+ [cytosol] + H2O [cytosol] => ADP [cytosol] + H+ [cytosol] + Phosphate [cytosol] + Cu2+ [extracellular space]. Copper export via ATPase (EC 3.6.3.4), encoded by WP_092950584.1 or WP_092951745.1.
- D-Alanine [extracellular space] + H+ [extracellular space] <=> D-Alanine [cytosol] + H+ [cytosol]. D-alanine transport via proton symport, encoded by WP_092957477.1.
- Dodecanoate (n-C12:0) [periplasm] + H+ [periplasm] => Dodecanoate (n-C12:0) [cytosol] + H+ [cytosol]. Dodecanoate transport via proton symport, encoded by WP_092956906.1.
- H+ [extracellular space] + D-Serine [extracellular space] <=> H+ [cytosol] + D-Serine [cytosol]. D-serine transport via proton symport, encoded by WP_092957477.1.
- ATP [cytosol] + H2O [cytosol] + Ethanesulfonate [extracellular space] => ADP [cytosol] + H+ [cytosol] + Phosphate [cytosol] + Ethanesulfonate [cytosol]. Ethanesulfonate transport via ABC system, no gene assigned.
- ATP [cytosol] + H2O [cytosol] + Fe2+ [extracellular space] => ADP [cytosol] + Fe2+ [cytosol] + H+ [cytosol] + Phosphate [cytosol]. Iron (II) transport via ABC system, encoded by WP_092949044.1.
- H+ [extracellular space] + Folate [extracellular space] <=> H+ [cytosol] + Folate [cytosol]. Folate transport via proton simport, no gene assigned.
- Phosphoenolpyruvate [cytosol] + D-Fructose [extracellular space] => D-Fructose 1-phosphate [cytosol] + Pyruvate [cytosol]. D-fructose transport via PEP:Pyr PTS, encoded by WP_092953058.1 or (WP_092952327.1 and WP_092952331.1).
- Fumarate [extracellular space] + H+ [extracellular space] <=> Fumarate [cytosol] + H+ [cytosol]. Fumarate reversible transport via symport, encoded by WP_092948787.1.
- H+ [extracellular space] + D Galactarate [extracellular space] => H+ [cytosol] + D Galactarate [cytosol]. Galactarate transport in via proton symport, encoded by WP_092950824.1.
- ATP [cytosol] + H2O [cytosol] + L-Glutamine [extracellular space] => ADP [cytosol] + L-Glutamine [cytosol] + H+ [cytosol] + Phosphate [cytosol]. L-glutamine transport via ABC system (EC 3.6.3.21), encoded by (WP_092950698.1 and WP_092951240.1 and WP_092951242.1) or (WP_092951242.1 and WP_092952145.1 and WP_092952147.1 and WP_092953597.1).
- ATP [cytosol] + H2O [cytosol] + L-Glutamate [extracellular space] => ADP [cytosol] + L-Glutamate [cytosol] + H+ [cytosol] + Phosphate [cytosol]. L-glutamate transport via ABC system (EC 3.6.3.21), encoded by (WP_092948725.1 and WP_092950700.1) or (WP_092950093.1 and WP_092950094.1 and WP_092952145.1 and WP_092954929.1).
- L-Glutamate [extracellular space] + H+ [extracellular space] <=> L-Glutamate [cytosol] + H+ [cytosol]. L glutamate transport via proton symport  reversible, encoded by WP_092948787.1.
- L-Glutamate [extracellular space] + Sodium [extracellular space] => L-Glutamate [cytosol] + Sodium [cytosol]. Na+/glutamate symport, encoded by WP_092948787.1.
- Glycine betaine [extracellular space] + H+ [extracellular space] <=> Glycine betaine [cytosol] + H+ [cytosol]. Glycine betaine transport via proton symport, reversible, encoded by WP_092956567.1.
- ATP [cytosol] + H2O [cytosol] + Glycerol 3-phosphate [extracellular space] => ADP [cytosol] + Glycerol 3-phosphate [cytosol] + H+ [cytosol] + Phosphate [cytosol]. Sn-Glycerol 3-phosphate transport via ABC system (EC 3.6.3.20), encoded by WP_092952387.1 and WP_092957229.1 and WP_092957232.1 and WP_092957235.1.
- ATP [cytosol] + H2O [cytosol] + Hexanesulfonate [extracellular space] => ADP [cytosol] + H+ [cytosol] + Phosphate [cytosol] + Hexanesulfonate [cytosol]. Hexanesulfonate transport via ABC system, no gene assigned.
- H+ [extracellular space] + Myo-Inositol [extracellular space] <=> H+ [cytosol] + Myo-Inositol [cytosol]. Inositol transport in via proton symport, encoded by WP_092957915.1.
- ATP [cytosol] + H2O [cytosol] + Isethionate [extracellular space] => ADP [cytosol] + H+ [cytosol] + Phosphate [cytosol] + Isethionate [cytosol]. Isethionate transport via ABC system, no gene assigned.
- ATP [cytosol] + H2O [cytosol] + Potassium [extracellular space] => ADP [cytosol] + H+ [cytosol] + Potassium [cytosol] + Phosphate [cytosol]. Potassium ABC transporter (EC 3.6.3.12), encoded by WP_092957566.1 and WP_092957569.1 and WP_092957572.1.
- ATP [cytosol] + H2O [cytosol] + L-Leucine [extracellular space] => ADP [cytosol] + H+ [cytosol] + L-Leucine [cytosol] + Phosphate [cytosol]. L-leucine transport via ABC system, encoded by WP_092950752.1 and WP_092953495.1 and WP_092954325.1 and WP_092954795.1 and WP_092955048.1.
- L-Lysine [cytosol] + H+ [extracellular space] => H+ [cytosol] + L-Lysine [extracellular space]. L lysine transport out via proton antiport reversible, encoded by WP_092952013.1.
- H+ [extracellular space] + L-Malate [extracellular space] <=> H+ [cytosol] + L-Malate [cytosol]. L malate reversible transport via proton symport, encoded by WP_092948787.1.
- H+ [periplasm] + L-Malate [periplasm] <=> H+ [cytosol] + L-Malate [cytosol]. Malate transport via diffusion (periplasm to cytosol), no gene assigned.
- ATP [cytosol] + H2O [cytosol] + Maltoheptaose [extracellular space] => ADP [cytosol] + H+ [cytosol] + Maltoheptaose [cytosol] + Phosphate [cytosol]. MALTHPabc, no gene assigned.
- ATP [cytosol] + H2O [cytosol] + Mannobiose (beta-1,4) [extracellular space] => ADP [cytosol] + H+ [cytosol] + Phosphate [cytosol] + Mannobiose (beta-1,4) [cytosol]. Mannobiose transport via ABC transporter, no gene assigned.
- ATP [cytosol] + H2O [cytosol] + L-Methionine [extracellular space] => ADP [cytosol] + H+ [cytosol] + L-Methionine [cytosol] + Phosphate [cytosol]. L-methionine transport via ABC system, encoded by WP_092950177.1 and WP_092950181.1 and WP_092950182.1.
- Magnesium [extracellular space] => Magnesium [cytosol]. Magnesium transport in/out via permease (no H+), encoded by WP_092951184.1.
- H+ [extracellular space] + Mn2+ [extracellular space] => H+ [cytosol] + Mn2+ [cytosol]. Manganese transport in via proton symport, encoded by WP_092957092.1.
- H+ [periplasm] + Undecaprenyl diphosphate galactose-rhamnose-mannose-abequose-acetyl [cytosol] => H+ [cytosol] + Undecaprenyl diphosphate galactose-rhamnose-mannose-abequose-acetyl [periplasm]. O-antigen unit (O5) translocase, no gene assigned.
- Undecaprenyl diphosphate galactose-rhamnose-mannose-abequose-acetyl [periplasm] => Undecaprenyl diphosphate galactose-rhamnose-mannose-abequose-acetyl [extracellular space]. O-antigen unit (O5) translocase, no gene assigned.
- H+ [periplasm] + Octadecanoate (n-C18:0) [periplasm] => H+ [cytosol] + Octadecanoate (n-C18:0) [cytosol]. Octadecanoate transport via proton symport, encoded by WP_092948733.1.
- H+ [periplasm] + Octadecenoate (n-C18:1) [periplasm] => H+ [cytosol] + Octadecenoate (n-C18:1) [cytosol]. Octadecenoate transport via proton symport, encoded by WP_092948733.1.
- ATP [cytosol] + H2O [cytosol] + Phosphate [extracellular space] => ADP [cytosol] + H+ [cytosol] + 2 Phosphate [cytosol]. Phosphate transport via ABC system (EC 3.6.3.27), encoded by WP_092950238.1 and WP_092950239.1 and WP_092950240.1 and WP_092950241.1.
- 3 Sodium [extracellular space] + Phosphate [extracellular space] => 3 Sodium [cytosol] + Phosphate [cytosol]. Phosphate transport in/out via three Na+ symporter, encoded by WP_092954674.1.
- ATP [cytosol] + H2O [cytosol] + L-Proline [extracellular space] => ADP [cytosol] + H+ [cytosol] + Phosphate [cytosol] + L-Proline [cytosol]. L-proline transport via ABC system, encoded by WP_092954373.1 and WP_092954376.1 and WP_092954626.1.
- H+ [extracellular space] + Shikimate [extracellular space] <=> H+ [cytosol] + Shikimate [cytosol]. SKMt2, encoded by WP_092952920.1.
- H+ [extracellular space] + Sulfate [extracellular space] => H+ [cytosol] + Sulfate [cytosol]. Sulfate transport in via proton symport, encoded by WP_092951027.1 or WP_092951897.1 or WP_092955002.1.
- H+ [periplasm] + Spermidine [periplasm] => H+ [cytosol] + Spermidine [cytosol]. Spermidine transport in via proton symport, no gene assigned.
- Sulfur [extracellular space] <=> Sulfur [cytosol]. Sulfur diffusion, spontaneous (no gene).
- ATP [cytosol] + H2O [cytosol] + Sulfoacetate [extracellular space] => ADP [cytosol] + H+ [cytosol] + Phosphate [cytosol] + Sulfoacetate [cytosol]. Sulfoacetate transport via ABC system, no gene assigned.
- ATP [cytosol] + H2O [cytosol] + Sulfate [extracellular space] => ADP [cytosol] + H+ [cytosol] + Phosphate [cytosol] + Sulfate [cytosol]. Sulfate transport via ABC system (EC 3.6.3.25), encoded by WP_092951027.1.
- ATP [cytosol] + H2O [cytosol] + Thiosulfate [extracellular space] => ADP [cytosol] + H+ [cytosol] + Phosphate [cytosol] + Thiosulfate [cytosol]. Thiosulfate transport via ABC system (EC 3.6.3.25), encoded by WP_092951027.1.
- H+ [periplasm] + Tetradecanoate (n-C14:0) [periplasm] => H+ [cytosol] + Tetradecanoate (n-C14:0) [cytosol]. Tetradecanoate transport via proton symport, encoded by WP_092956906.1.
- H+ [extracellular space] + Uracil [extracellular space] => H+ [cytosol] + Uracil [cytosol]. Uracil transport in via proton symport, encoded by WP_092951617.1.
- H+ [extracellular space] + D-Xylose [extracellular space] => H+ [cytosol] + D-Xylose [cytosol]. D-xylose transport in via proton symport, encoded by WP_092957915.1.
- Zinc [cytosol] + H+ [extracellular space] + Potassium [extracellular space] => H+ [cytosol] + Potassium [cytosol] + Zinc [extracellular space]. Zinc transport out via antiport, encoded by WP_092950598.1.